# Purine metabolism - Mesorhizobium opportunistum
KEGG pathway mop00230
Organism: Mesorhizobium opportunistum (Prokaryotes > Bacteria > Alphaproteobacteria > Mesorhizobium)
Projected from a reference pathway through KEGG orthologs, so not all of it need apply to this organism.
Class: Metabolism > Nucleotide metabolism

[De novo purine biosynthesis, PRPP + glutamine => IMP (module M00048, complete in this genome)]
Step 1: 5-Phospho-alpha-D-ribose 1-diphosphate + L-Glutamine => 5-Phosphoribosylamine. 5-Phosphoribosylamine + Diphosphate + L-Glutamate <=> L-Glutamine + 5-Phospho-alpha-D-ribose 1-diphosphate + H2O (R01072, EC 2.4.2.14). Catalysed by amidophosphoribosyltransferase: Mesop_5258.
Step 2: 5-Phosphoribosylamine => 5'-Phosphoribosylglycinamide. ATP + 5-Phosphoribosylamine + Glycine <=> ADP + Orthophosphate + 5'-Phosphoribosylglycinamide (R04144, EC 6.3.4.13). Catalysed by phosphoribosylamine---glycine ligase: Mesop_5644.
Step 3: 5'-Phosphoribosylglycinamide => 5'-Phosphoribosyl-N-formylglycinamide. 10-Formyltetrahydrofolate + 5'-Phosphoribosylglycinamide <=> Tetrahydrofolate + 5'-Phosphoribosyl-N-formylglycinamide (R04325, EC 2.1.2.2). Catalysed by phosphoribosylglycinamide formyltransferase 1: Mesop_5169.
Step 4: 5'-Phosphoribosyl-N-formylglycinamide => 2-(Formamido)-N1-(5'-phosphoribosyl)acetamidine. ATP + 5'-Phosphoribosyl-N-formylglycinamide + L-Glutamine + H2O <=> ADP + Orthophosphate + 2-(Formamido)-N1-(5'-phosphoribosyl)acetamidine + L-Glutamate (R04463, EC 6.3.5.3). Catalysed by phosphoribosylformylglycinamidine synthase subunit PurS: Mesop_4794; phosphoribosylformylglycinamidine synthase subunit PurQ / glutaminase: Mesop_4797; phosphoribosylformylglycinamidine synthase subunit PurL: Mesop_4804.
Step 5: 2-(Formamido)-N1-(5'-phosphoribosyl)acetamidine => Aminoimidazole ribotide. ATP + 2-(Formamido)-N1-(5'-phosphoribosyl)acetamidine <=> ADP + Orthophosphate + Aminoimidazole ribotide (R04208, EC 6.3.3.1). Catalysed by phosphoribosylformylglycinamidine cyclo-ligase: Mesop_5168.
Step 6: Aminoimidazole ribotide => 5-Carboxyamino-1-(5-phospho-D-ribosyl)imidazole. ATP + Aminoimidazole ribotide + HCO3- <=> ADP + Orthophosphate + 5-Carboxyamino-1-(5-phospho-D-ribosyl)imidazole (R07404, EC 6.3.4.18). Catalysed by 5-(carboxyamino)imidazole ribonucleotide synthase: Mesop_1371.
Step 7: 5-Carboxyamino-1-(5-phospho-D-ribosyl)imidazole <=> 1-(5-Phospho-D-ribosyl)-5-amino-4-imidazolecarboxylate (R07405, EC 5.4.99.18). Catalysed by 5-(carboxyamino)imidazole ribonucleotide mutase: Mesop_1372.
Step 8: 1-(5-Phospho-D-ribosyl)-5-amino-4-imidazolecarboxylate <=> 1-(5'-Phosphoribosyl)-5-amino-4-(N-succinocarboxamide)-imidazole. ATP + 1-(5-Phospho-D-ribosyl)-5-amino-4-imidazolecarboxylate + L-Aspartate <=> ADP + Orthophosphate + 1-(5'-Phosphoribosyl)-5-amino-4-(N-succinocarboxamide)-imidazole (R04591, EC 6.3.2.6). Catalysed by phosphoribosylaminoimidazole-succinocarboxamide synthase: Mesop_2347, Mesop_4793.
Step 9: 1-(5'-Phosphoribosyl)-5-amino-4-(N-succinocarboxamide)-imidazole <=> 1-(5'-Phosphoribosyl)-5-amino-4-imidazolecarboxamide. 1-(5'-Phosphoribosyl)-5-amino-4-(N-succinocarboxamide)-imidazole <=> Fumarate + 1-(5'-Phosphoribosyl)-5-amino-4-imidazolecarboxamide (R04559, EC 4.3.2.2). Catalysed by adenylosuccinate lyase: Mesop_4787.
Step 10: 1-(5'-Phosphoribosyl)-5-amino-4-imidazolecarboxamide => 1-(5'-Phosphoribosyl)-5-formamido-4-imidazolecarboxamide. 10-Formyltetrahydrofolate + 1-(5'-Phosphoribosyl)-5-amino-4-imidazolecarboxamide <=> Tetrahydrofolate + 1-(5'-Phosphoribosyl)-5-formamido-4-imidazolecarboxamide (R04560, EC 2.1.2.3). Catalysed by phosphoribosylaminoimidazolecarboxamide formyltransferase / IMP cyclohydrolase: Mesop_1179.
Step 11: 1-(5'-Phosphoribosyl)-5-formamido-4-imidazolecarboxamide <=> IMP. IMP + H2O <=> 1-(5'-Phosphoribosyl)-5-formamido-4-imidazolecarboxamide (R01127, EC 3.5.4.10). Catalysed by phosphoribosylaminoimidazolecarboxamide formyltransferase / IMP cyclohydrolase: Mesop_1179.

[Adenine ribonucleotide degradation, AMP => Urate (module M00958, complete in this genome)]
Step 1: AMP => IMP. Reaction R00181. No gene is listed for this step.
Step 2: IMP => Inosine. IMP + H2O <=> Inosine + Orthophosphate (R01126, EC 3.1.3.5). Catalysed by 5'-nucleotidase: Mesop_6247; 5'/3'-nucleotidase: Mesop_1515, Mesop_3988; 5'-nucleotidase / UDP-sugar diphosphatase: Mesop_1935.
Step 3: From the substrate of step 1: AMP => Adenosine. AMP + H2O <=> Adenosine + Orthophosphate (R00183, EC 3.1.3.5). Catalysed by 5'-nucleotidase: Mesop_6247; 5'/3'-nucleotidase: Mesop_1515, Mesop_3988; 5'-nucleotidase / UDP-sugar diphosphatase: Mesop_1935.
Step 4: Adenosine => Inosine. Adenosine + H2O <=> Inosine + Ammonia (R01560, EC 3.5.4.4). Catalysed by adenosine deaminase: Mesop_1828; purine-nucleoside/S-methyl-5'-thioadenosine phosphorylase / adenosine deaminase: Mesop_2296.
Step 5: Inosine <=> Hypoxanthine. Inosine + Orthophosphate <=> Hypoxanthine + alpha-D-Ribose 1-phosphate (R01863, EC 2.4.2.1). Catalysed by purine-nucleoside phosphorylase: Mesop_1832; purine-nucleoside phosphorylase: Mesop_4161; purine-nucleoside/S-methyl-5'-thioadenosine phosphorylase / adenosine deaminase: Mesop_2296.
Step 6: Hypoxanthine => Xanthine. Hypoxanthine + NAD+ + H2O <=> Xanthine + NADH + H+ (R01768, EC 1.17.1.4). Catalysed by xanthine dehydrogenase YagR molybdenum-binding subunit: Mesop_3261, Mesop_3264, Mesop_3024; xanthine dehydrogenase YagS FAD-binding subunit: Mesop_3262, Mesop_3265, Mesop_3023; xanthine dehydrogenase small subunit: Mesop_0353; xanthine dehydrogenase large subunit: Mesop_0352; xanthine dehydrogenase YagT iron-sulfur-binding subunit: Mesop_3263, Mesop_3266, Mesop_3022.
Step 7: Xanthine => Urate. Xanthine + NAD+ + H2O <=> Urate + NADH + H+ (R02103, EC 1.17.1.4). Catalysed by xanthine dehydrogenase YagR molybdenum-binding subunit: Mesop_3261, Mesop_3264, Mesop_3024; xanthine dehydrogenase YagS FAD-binding subunit: Mesop_3262, Mesop_3265, Mesop_3023; xanthine dehydrogenase small subunit: Mesop_0353; xanthine dehydrogenase large subunit: Mesop_0352; xanthine dehydrogenase YagT iron-sulfur-binding subunit: Mesop_3263, Mesop_3266, Mesop_3022.

[Guanine ribonucleotide biosynthesis, IMP => GDP,GTP (module M00050, complete in this genome)]
Step 1: IMP => Xanthosine 5'-phosphate. IMP + NAD+ + H2O <=> Xanthosine 5'-phosphate + NADH + H+ (R01130, EC 1.1.1.205). Catalysed by IMP dehydrogenase: Mesop_4971.
Step 2: Xanthosine 5'-phosphate => GMP. ATP + Xanthosine 5'-phosphate + Ammonia <=> AMP + Diphosphate + GMP (R01230, EC 6.3.5.2). Catalysed by GMP synthase (glutamine-hydrolysing): Mesop_1092, Mesop_2727, Mesop_3869. Alternatively: ATP + Xanthosine 5'-phosphate + L-Glutamine + H2O <=> AMP + Diphosphate + GMP + L-Glutamate (R01231, EC 6.3.5.2). Catalysed by GMP synthase (glutamine-hydrolysing): Mesop_1092, Mesop_2727, Mesop_3869.
Step 3: GMP <=> GDP. ATP + GMP <=> ADP + GDP (R00332, EC 2.7.4.8). Catalysed by guanylate kinase: Mesop_5239.
Step 4: GDP <=> GTP. ATP + GDP <=> ADP + GTP (R00330, EC 2.7.4.6). Catalysed by nucleoside-diphosphate kinase: Mesop_5202.

[Adenine ribonucleotide biosynthesis, IMP => ADP,ATP (module M00049, complete in this genome)]
Step 1: IMP => N6-(1,2-Dicarboxyethyl)-AMP. GTP + IMP + L-Aspartate <=> GDP + Orthophosphate + N6-(1,2-Dicarboxyethyl)-AMP (R01135, EC 6.3.4.4). Catalysed by adenylosuccinate synthase: Mesop_1333.
Step 2: N6-(1,2-Dicarboxyethyl)-AMP => AMP. N6-(1,2-Dicarboxyethyl)-AMP <=> Fumarate + AMP (R01083, EC 4.3.2.2). Catalysed by adenylosuccinate lyase: Mesop_4787.
Step 3: AMP <=> ADP. ATP + AMP <=> 2 ADP (R00127, EC 2.7.4.3). Catalysed by adenylate kinase: Mesop_4600.
Step 4: ADP <=> ATP. ATP + NDP <=> ADP + Nucleoside triphosphate (R00331, EC 2.7.4.6). Catalysed by nucleoside-diphosphate kinase: Mesop_5202.

[Guanine ribonucleotide degradation, GMP => Urate (module M00959, complete in this genome)]
Step 1: GMP => Guanosine. GMP + H2O <=> Guanosine + Orthophosphate (R01227, EC 3.1.3.5). Catalysed by 5'-nucleotidase: Mesop_6247; 5'/3'-nucleotidase: Mesop_1515, Mesop_3988; 5'-nucleotidase / UDP-sugar diphosphatase: Mesop_1935.
Step 2: Guanosine <=> Guanine. Guanosine + Orthophosphate <=> Guanine + alpha-D-Ribose 1-phosphate (R02147, EC 2.4.2.1). Catalysed by purine-nucleoside phosphorylase: Mesop_1832; purine-nucleoside phosphorylase: Mesop_4161; purine-nucleoside/S-methyl-5'-thioadenosine phosphorylase / adenosine deaminase: Mesop_2296.
Step 3: Guanine => Xanthine. Guanine + H2O <=> Xanthine + Ammonia (R01676, EC 3.5.4.3). Catalysed by guanine deaminase: Mesop_0346.
Step 4: Xanthine => Urate. Reaction R02103 (Mesop_3261, Mesop_3264, Mesop_3024, Mesop_3262, Mesop_3265, Mesop_3023, Mesop_0353, Mesop_0352, Mesop_3263, Mesop_3266, Mesop_3022), as in step 7 of module M00958.

[Deoxyribonucleotide biosynthesis, ADP/GDP/CDP/UDP => dATP/dGTP/dCTP/dUTP (module M00053, partly present)]
Step 1: ADP => dADP. dADP + Thioredoxin disulfide + H2O <=> Thioredoxin + ADP (R02017, EC 1.17.4.1). Catalysed by ribonucleoside-diphosphate reductase alpha chain: Mesop_4738.
Step 2: dADP <=> dATP. ATP + dADP <=> ADP + dATP (R01137, EC 2.7.4.6). Catalysed by nucleoside-diphosphate kinase: Mesop_5202.
Step 3: New starting compound: GDP => dGDP. dGDP + Thioredoxin disulfide + H2O <=> GDP + Thioredoxin (R02019, EC 1.17.4.1). Catalysed by ribonucleoside-diphosphate reductase alpha chain: Mesop_4738.
Step 4: dGDP <=> dGTP. ATP + dGDP <=> ADP + dGTP (R01857, EC 2.7.4.6). Catalysed by nucleoside-diphosphate kinase: Mesop_5202.
Step 5: New starting compound: CDP => dCDP. dCDP + Thioredoxin disulfide + H2O <=> Thioredoxin + CDP (R02024, EC 1.17.4.1). Catalysed by ribonucleoside-diphosphate reductase alpha chain: Mesop_4738.
Step 6: dCDP => dCTP. ATP + dCDP <=> ADP + dCTP (R02326, EC 2.7.4.6). Catalysed by nucleoside-diphosphate kinase: Mesop_5202.
Step 7: New starting compound: UDP => dUDP. dUDP + Thioredoxin disulfide + H2O <=> Thioredoxin + UDP (R02018, EC 1.17.4.1). Catalysed by ribonucleoside-diphosphate reductase alpha chain: Mesop_4738.
Step 8: dUDP => dUTP. ATP + dUDP <=> ADP + dUTP (R02331, EC 2.7.4.6). Catalysed by nucleoside-diphosphate kinase: Mesop_5202.

[Further reactions]
* 5-Hydroxyisourate => 5-Hydroxy-2-oxo-4-ureido-2,5-dihydro-1H-imidazole-5-carboxylate. 5-Hydroxyisourate + H2O <=> 5-Hydroxy-2-oxo-4-ureido-2,5-dihydro-1H-imidazole-5-carboxylate (R06601, EC 3.5.2.17). Catalysed by 5-hydroxyisourate hydrolase: Mesop_0354.
* (S)-Allantoin <=> Allantoate. (S)-Allantoin + H2O <=> Allantoate (R02425, EC 3.5.2.5). Catalysed by allantoinase: Mesop_0355.
* D-Ribose 5-phosphate => 5-Phospho-alpha-D-ribose 1-diphosphate. ATP + D-Ribose 5-phosphate <=> AMP + 5-Phospho-alpha-D-ribose 1-diphosphate (R01049, EC 2.7.6.1). Catalysed by ribose-phosphate pyrophosphokinase: Mesop_2293.
* 1-(5'-Phosphoribosyl)-5-amino-4-imidazolecarboxamide <=> 5-Amino-4-imidazolecarboxyamide. 1-(5'-Phosphoribosyl)-5-amino-4-imidazolecarboxamide + Diphosphate <=> 5-Amino-4-imidazolecarboxyamide + 5-Phospho-alpha-D-ribose 1-diphosphate (R04378, EC 2.4.2.7). Catalysed by adenine phosphoribosyltransferase: Mesop_2276.
* AMP => Adenine. AMP + H2O <=> Adenine + D-Ribose 5-phosphate (R00182, EC 3.2.2.4). Catalysed by AMP nucleosidase: Mesop_5356.
* Adenine => Hypoxanthine. Adenine + H2O <=> Hypoxanthine + Ammonia (R01244, EC 3.5.4.2). Catalysed by adenine deaminase: Mesop_4721.
* Hypoxanthine => IMP. IMP + Diphosphate <=> Hypoxanthine + 5-Phospho-alpha-D-ribose 1-diphosphate (R01132, EC 2.4.2.8). Catalysed by hypoxanthine phosphoribosyltransferase: Mesop_1599.
* Adenine <=> Deoxyadenosine. Deoxyadenosine + Orthophosphate <=> Adenine + 2-Deoxy-D-ribose 1-phosphate (R02557, EC 2.4.2.1). Catalysed by purine-nucleoside phosphorylase: Mesop_1832; purine-nucleoside phosphorylase: Mesop_4161.
* dAMP <=> dADP. ATP + dAMP <=> ADP + dADP (R01547, EC 2.7.4.3). Catalysed by adenylate kinase: Mesop_4600.
* dAMP <=> Deoxyadenosine. dAMP + H2O <=> Deoxyadenosine + Orthophosphate (R02088, EC 3.1.3.5, 3.1.3.89). Catalysed by 5'-nucleotidase: Mesop_6247; 5'/3'-nucleotidase: Mesop_1515, Mesop_3988; 5'-nucleotidase: Mesop_5303; 5'-nucleotidase / UDP-sugar diphosphatase: Mesop_1935.
* Deoxyadenosine => Deoxyinosine. Deoxyadenosine + H2O <=> Deoxyinosine + Ammonia (R02556, EC 3.5.4.4). Catalysed by adenosine deaminase: Mesop_1828.
* Deoxyinosine <=> Hypoxanthine. Deoxyinosine + Orthophosphate <=> Hypoxanthine + 2-Deoxy-D-ribose 1-phosphate (R02748, EC 2.4.2.1). Catalysed by purine-nucleoside phosphorylase: Mesop_1832; purine-nucleoside phosphorylase: Mesop_4161.
* AMP <=> Adenine. AMP + Diphosphate <=> Adenine + 5-Phospho-alpha-D-ribose 1-diphosphate (R00190, EC 2.4.2.7). Catalysed by adenine phosphoribosyltransferase: Mesop_2276.
* Adenosine <=> Adenine. Adenosine + Orthophosphate <=> Adenine + alpha-D-Ribose 1-phosphate (R01561, EC 2.4.2.1). Catalysed by purine-nucleoside phosphorylase: Mesop_1832; purine-nucleoside phosphorylase: Mesop_4161; purine-nucleoside/S-methyl-5'-thioadenosine phosphorylase / adenosine deaminase: Mesop_2296.
* Xanthine => Xanthosine 5'-phosphate. Xanthosine 5'-phosphate + Diphosphate <=> Xanthine + 5-Phospho-alpha-D-ribose 1-diphosphate (R02142, EC 2.4.2.22, 2.4.2.8). Catalysed by hypoxanthine phosphoribosyltransferase: Mesop_1599; xanthine phosphoribosyltransferase: Mesop_4735.
* Xanthosine 5'-phosphate => Xanthosine. Xanthosine 5'-phosphate + H2O <=> Xanthosine + Orthophosphate (R02719, EC 3.1.3.5). Catalysed by 5'-nucleotidase: Mesop_6247; 5'/3'-nucleotidase: Mesop_1515, Mesop_3988; 5'-nucleotidase / UDP-sugar diphosphatase: Mesop_1935.
* Xanthosine <=> Xanthine. Xanthosine + Orthophosphate <=> Xanthine + alpha-D-Ribose 1-phosphate (R02297, EC 2.4.2.1). Catalysed by purine-nucleoside phosphorylase: Mesop_1832; purine-nucleoside phosphorylase: Mesop_4161.
* (S)-Ureidoglycine => (S)-Ureidoglycolate. (S)-Ureidoglycine + H2O <=> (S)-Ureidoglycolate + Ammonia (R05554, EC 3.5.3.26). Catalysed by (S)-ureidoglycine aminohydrolase: Mesop_0356.
* (S)-Ureidoglycolate <=> Urea + Glyoxylate. (S)-Ureidoglycolate <=> Glyoxylate + Urea (R00776, EC 4.3.2.3). Catalysed by ureidoglycolate lyase: Mesop_0357.
* Urea => HCO3- + Ammonia. Urea + 2 H2O <=> HCO3- + 2 Ammonia (R13420, EC 3.5.1.5). Catalysed by urease subunit alpha: Mesop_0548; urease subunit beta: Mesop_0545; urease subunit gamma: Mesop_0542.
* ATP => AMP. ATP + H2O <=> AMP + Diphosphate (R00087, EC 3.6.1.9). Catalysed by nucleoside triphosphate diphosphatase: Mesop_4527.
* ATP => 3',5'-Cyclic AMP. ATP <=> 3',5'-Cyclic AMP + Diphosphate (R00089, EC 4.6.1.1). Catalysed by adenylate cyclase: Mesop_0826, Mesop_2124.
* 3',5'-Cyclic AMP => AMP. 3',5'-Cyclic AMP + H2O <=> AMP (R00191, EC 3.1.4.53). Catalysed by 3',5'-cyclic-AMP phosphodiesterase: Mesop_1616, Mesop_1504.
* Guanine => GMP. GMP + Diphosphate <=> Guanine + 5-Phospho-alpha-D-ribose 1-diphosphate (R01229, EC 2.4.2.22, 2.4.2.8). Catalysed by hypoxanthine phosphoribosyltransferase: Mesop_1599; xanthine phosphoribosyltransferase: Mesop_4735.
* dGTP => dGMP. dGTP + H2O <=> dGMP + Diphosphate (R01855, EC 3.6.1.-). Catalysed by XTP/dITP diphosphohydrolase: Mesop_0798.
* dGMP <=> Deoxyguanosine. dGMP + H2O <=> Deoxyguanosine + Orthophosphate (R01968, EC 3.1.3.5, 3.1.3.89). Catalysed by 5'-nucleotidase: Mesop_6247; 5'/3'-nucleotidase: Mesop_1515, Mesop_3988; 5'-nucleotidase: Mesop_5303; 5'-nucleotidase / UDP-sugar diphosphatase: Mesop_1935.
* dGMP <=> dGDP. ATP + dGMP <=> ADP + dGDP (R02090, EC 2.7.4.8). Catalysed by guanylate kinase: Mesop_5239.
* N6-Succino-2-amino-2'-deoxyadenylate => dZMP. N6-Succino-2-amino-2'-deoxyadenylate <=> dZMP + Fumarate (R12851, EC 4.3.2.2). Catalysed by adenylosuccinate lyase: Mesop_4787.
* dZMP => dZDP. dZMP + ATP <=> dZDP + ADP (R12852, EC 2.7.4.8). Catalysed by guanylate kinase: Mesop_5239.
* dZDP => dZTP. dZDP + ATP <=> dZTP + ADP (R12853, EC 2.7.4.6). Catalysed by nucleoside-diphosphate kinase: Mesop_5202.
* Deoxyguanosine <=> Guanine. Deoxyguanosine + Orthophosphate <=> Guanine + 2-Deoxy-D-ribose 1-phosphate (R01969, EC 2.4.2.1). Catalysed by purine-nucleoside phosphorylase: Mesop_1832; purine-nucleoside phosphorylase: Mesop_4161.
* dGTP => Deoxyguanosine. dGTP + H2O <=> Deoxyguanosine + Triphosphate (R01856, EC 3.1.5.1). Catalysed by dGTPase: Mesop_3978.
* GTP => GMP. GTP + H2O <=> GMP + Diphosphate (R00426, EC 3.6.1.9). Catalysed by nucleoside triphosphate diphosphatase: Mesop_4527.
* GTP => Guanosine 3'-diphosphate 5'-triphosphate. ATP + GTP <=> AMP + Guanosine 3'-diphosphate 5'-triphosphate (R00429, EC 2.7.6.5). Catalysed by GTP diphosphokinase / guanosine-3',5'-bis(diphosphate) 3'-diphosphatase: Mesop_5327.
* Guanosine 3'-diphosphate 5'-triphosphate <=> Guanosine 3',5'-bis(diphosphate). Guanosine 3'-diphosphate 5'-triphosphate + H2O <=> Guanosine 3',5'-bis(diphosphate) + Orthophosphate (R03409, EC 3.6.1.11, 3.6.1.40). Catalysed by exopolyphosphatase / guanosine-5'-triphosphate,3'-diphosphate pyrophosphatase: Mesop_4977, Mesop_5139.
* Guanosine 3',5'-bis(diphosphate) <=> GDP. Guanosine 3',5'-bis(diphosphate) + H2O <=> GDP + Diphosphate (R00336, EC 3.1.7.2). Catalysed by GTP diphosphokinase / guanosine-3',5'-bis(diphosphate) 3'-diphosphatase: Mesop_5327.
* GTP => 3',5'-Cyclic GMP. GTP <=> 3',5'-Cyclic GMP + Diphosphate (R00434, EC 4.6.1.1). Catalysed by adenylate cyclase: Mesop_0826, Mesop_2124.
* IDP <=> ITP. ATP + IDP <=> ADP + ITP (R00722, EC 2.7.4.6). Catalysed by nucleoside-diphosphate kinase: Mesop_5202.
* ITP => IMP. ITP + H2O <=> IMP + Diphosphate (R00720, EC 3.6.1.66). Catalysed by XTP/dITP diphosphohydrolase: Mesop_0798; nucleoside triphosphate diphosphatase: Mesop_4527.
* alpha-D-Ribose 1-phosphate <=> D-Ribose 5-phosphate (R01057, EC 5.4.2.2, 5.4.2.7). Catalysed by phosphoglucomutase: Mesop_5450; phosphopentomutase: Mesop_6682; phosphomannomutase / phosphoglucomutase: Mesop_2978, Mesop_5436.
* XTP => Xanthosine 5'-phosphate. XTP + H2O <=> Xanthosine 5'-phosphate + Diphosphate (R02720, EC 3.6.1.66). Catalysed by XTP/dITP diphosphohydrolase: Mesop_0798.
* dIDP <=> dITP. ATP + dIDP <=> ADP + dITP (R03530, EC 2.7.4.6). Catalysed by nucleoside-diphosphate kinase: Mesop_5202.
* dITP => 2'-Deoxyinosine 5'-phosphate. dITP + H2O <=> 2'-Deoxyinosine 5'-phosphate + Diphosphate (R03531, EC 3.6.1.66). Catalysed by XTP/dITP diphosphohydrolase: Mesop_0798.
* 2',3'-Cyclic AMP => 3'-AMP. 2',3'-Cyclic AMP + H2O <=> 3'-AMP (R03537, EC 3.1.4.16). Catalysed by 2',3'-cyclic-nucleotide 2'-phosphodiesterase / 3'-nucleotidase: Mesop_4562; 2',3'-cyclic-nucleotide 2'-phosphodiesterase: Mesop_1280.
* 3'-AMP => Adenosine. 3'-AMP + H2O <=> Adenosine + Orthophosphate (R01562, EC 3.1.3.6). Catalysed by 2',3'-cyclic-nucleotide 2'-phosphodiesterase / 3'-nucleotidase: Mesop_4562; 5'/3'-nucleotidase: Mesop_1515, Mesop_3988.
* 2',3'-Cyclic GMP => Guanosine 3'-phosphate. 2',3'-Cyclic GMP + H2O <=> Guanosine 3'-phosphate (R05135, EC 3.1.4.16). Catalysed by 2',3'-cyclic-nucleotide 2'-phosphodiesterase / 3'-nucleotidase: Mesop_4562; 2',3'-cyclic-nucleotide 2'-phosphodiesterase: Mesop_1280.
* Guanosine 3'-phosphate => Guanosine. Guanosine 3'-phosphate + H2O <=> Guanosine + Orthophosphate (R02148, EC 3.1.3.6). Catalysed by 2',3'-cyclic-nucleotide 2'-phosphodiesterase / 3'-nucleotidase: Mesop_4562; 5'/3'-nucleotidase: Mesop_1515, Mesop_3988.
* Sulfate => Adenylyl sulfate. ATP + Sulfate <=> Diphosphate + Adenylyl sulfate (R00529, EC 2.7.7.4). Catalysed by bifunctional enzyme CysN/CysC: Mesop_2106, Mesop_5463; sulfate adenylyltransferase subunit 2: Mesop_2107, Mesop_5464.
* Adenylyl sulfate => 3'-Phosphoadenylyl sulfate. ATP + Adenylyl sulfate <=> ADP + 3'-Phosphoadenylyl sulfate (R00509, EC 2.7.1.25). Catalysed by bifunctional enzyme CysN/CysC: Mesop_2106, Mesop_5463.

[Modules complete in this genome]
* De novo purine biosynthesis, PRPP + glutamine => IMP (M00048)
* Adenine ribonucleotide biosynthesis, IMP => ADP,ATP (M00049)
* Guanine ribonucleotide biosynthesis, IMP => GDP,GTP (M00050)
* PRPP biosynthesis, ribose-5P => PRPP (M00005)
* Guanine ribonucleotide degradation, GMP => Urate (M00959)
* Adenine ribonucleotide degradation, AMP => Urate (M00958)
